Organism: Boechera stricta
Source: PlantRegMap
Method: promoter motif matches that lie in conserved elements or pass the FunTFBS conservation filter

Targets with a functional binding site (FunTFBS) (182):
Bostr.7128s0519, Bostr.18473s0096, Bostr.2983s0019, Bostr.28625s0203, Bostr.7128s0333, Bostr.20903s0038, Bostr.7867s1582, Bostr.26833s0144, Bostr.7867s1419, Bostr.10273s0057, Bostr.22252s0350, Bostr.2128s0073, Bostr.9638s0043, Bostr.7128s0520, Bostr.22252s0185, Bostr.20505s0115, Bostr.1460s0163, Bostr.11568s0024, Bostr.19424s0723, Bostr.25993s0306, Bostr.28625s0113, Bostr.13158s0156, Bostr.25542s0175, Bostr.20903s0104, Bostr.10064s0057,
Bostr.13175s0028, Bostr.7867s0226, Bostr.7867s0333, Bostr.0124s0082, Bostr.1460s0199, Bostr.26833s0143, Bostr.25219s0303, Bostr.1460s0171, Bostr.7305s0048, Bostr.0568s0166, Bostr.23794s0335, Bostr.23794s0861, Bostr.19424s1124, Bostr.13083s0004, Bostr.30275s0152, Bostr.26833s0476, Bostr.19424s0321, Bostr.25993s0519, Bostr.25463s0108, Bostr.6864s0060, Bostr.3640s0008, Bostr.2902s0348, Bostr.13129s0163, Bostr.13129s0162, Bostr.15697s0096,
Bostr.11793s0021, Bostr.0568s0386, Bostr.25219s0435, Bostr.22157s0131, Bostr.13129s0030, Bostr.23794s0359, Bostr.19424s0866, Bostr.2902s0295, Bostr.7867s0793, Bostr.25993s0101, Bostr.25993s0461, Bostr.10273s0165, Bostr.3288s0130, Bostr.25993s0553, Bostr.22252s0190, Bostr.26527s0390, Bostr.20129s0336, Bostr.2570s0057, Bostr.3288s0037, Bostr.7867s1250, Bostr.6864s0174, Bostr.5022s0136, Bostr.26833s0768, Bostr.27991s0075, Bostr.0568s0537,
Bostr.19424s0884, Bostr.30275s0124, Bostr.0568s0387, Bostr.12302s0037, Bostr.30275s0101, Bostr.26959s0150, Bostr.3148s0149, Bostr.3640s0007, Bostr.7867s0669, Bostr.7128s0451, Bostr.15697s0308, Bostr.18473s0145, Bostr.15774s0346, Bostr.15697s0454, Bostr.2902s0059, Bostr.7867s0231, Bostr.13129s0086, Bostr.25993s0200, Bostr.15774s0038, Bostr.26675s0379, Bostr.23794s0269, Bostr.0568s0472, Bostr.30275s0223, Bostr.7128s0552, Bostr.30275s0207,
Bostr.12659s0323, Bostr.30275s0085, Bostr.0568s0429, Bostr.30275s0236, Bostr.7128s0332, Bostr.21132s0015, Bostr.0556s0785, Bostr.3359s0104, Bostr.25219s0116, Bostr.10199s0111, Bostr.18473s0099, Bostr.22252s0021, Bostr.23794s0189, Bostr.3359s0072, Bostr.26527s0280, Bostr.2392s0036, Bostr.8819s0180, Bostr.23794s0469, Bostr.2902s0116, Bostr.26527s0293, Bostr.22252s0360, Bostr.7867s1298, Bostr.15697s0455, Bostr.10273s0013, Bostr.26959s0149,
Bostr.26833s0385, Bostr.0597s0148, Bostr.0568s0130, Bostr.23794s0326, Bostr.2128s0124, Bostr.29223s0109, Bostr.23794s0270, Bostr.25993s0238, Bostr.16335s0070, Bostr.10040s0315, Bostr.7867s0794, Bostr.3148s0219, Bostr.19424s0405, Bostr.10273s0015, Bostr.26833s0239, Bostr.3288s0154, Bostr.7867s0805, Bostr.18351s0219, Bostr.16335s0054, Bostr.30275s0058, Bostr.13158s0025, Bostr.2902s0033, Bostr.25993s0529, Bostr.22252s0207, Bostr.23794s0179,
Bostr.23794s0403, Bostr.23794s0333, Bostr.10689s0095, Bostr.7867s1535, Bostr.14547s0009, Bostr.18473s0073, Bostr.29827s0026, Bostr.10040s0131, Bostr.26833s0560, Bostr.13129s0507, Bostr.23794s0332, Bostr.25993s0083, Bostr.25993s0607, Bostr.23794s0537, Bostr.19424s1121, Bostr.22252s0184, Bostr.23794s0641, Bostr.25993s0297, Bostr.7867s1201, Bostr.26527s0179, Bostr.14419s0030, Bostr.12659s0220, Bostr.23794s0360, Bostr.7128s0151, Bostr.2128s0123,
Bostr.20129s0289, Bostr.7867s1202, Bostr.0568s0275, Bostr.20129s0060, Bostr.26833s0464, Bostr.7903s0087, Bostr.18473s0146

Targets with a motif in a conserved element (391):
Bostr.0124s0057 Bostr.0124s0058 Bostr.0124s0077 Bostr.0124s0084 Bostr.0124s0113 Bostr.0556s0123 Bostr.0556s0189 Bostr.0556s0248 Bostr.0556s0433 Bostr.0556s0586 Bostr.0556s0599 Bostr.0556s0622 Bostr.0556s0715 Bostr.0568s0099 Bostr.0568s0136 Bostr.0568s0145 Bostr.0568s0192 Bostr.0568s0200 Bostr.0568s0201 Bostr.0568s0314 Bostr.0568s0325 Bostr.0568s0357 Bostr.0568s0520 Bostr.0597s0100 Bostr.0597s0119
Bostr.0597s0145 Bostr.0597s0155 Bostr.0697s0138 Bostr.10040s0270 Bostr.10040s0340 Bostr.10058s0036 Bostr.10064s0048 Bostr.10199s0026 Bostr.10199s0089 Bostr.10273s0053 Bostr.10273s0054 Bostr.10273s0131 Bostr.10273s0149 Bostr.10273s0191 Bostr.10273s0252 Bostr.10273s0296 Bostr.10273s0325 Bostr.10273s0358 Bostr.10273s0359 Bostr.10273s0428 Bostr.10273s0435 Bostr.10273s0436 Bostr.10273s0468 Bostr.10273s0487 Bostr.10689s0052
Bostr.10689s0054 Bostr.10689s0093 Bostr.11793s0049 Bostr.11793s0057 Bostr.11793s0083 Bostr.12302s0083 Bostr.12302s0092 Bostr.12302s0121 Bostr.12659s0042 Bostr.12659s0092 Bostr.12659s0165 Bostr.12659s0180 Bostr.12659s0193 Bostr.12659s0207 Bostr.12659s0226 Bostr.13129s0154 Bostr.13129s0187 Bostr.13129s0234 Bostr.13129s0239 Bostr.13129s0268 Bostr.13129s0480 Bostr.13158s0008 Bostr.13158s0032 Bostr.13158s0068 Bostr.13158s0073
Bostr.13158s0191 Bostr.13158s0215 Bostr.13158s0324 Bostr.13175s0082 Bostr.13671s0017 Bostr.13671s0054 Bostr.13671s0078 Bostr.13671s0158 Bostr.13671s0223 Bostr.13671s0234 Bostr.13671s0262 Bostr.13671s0420 Bostr.13671s0421 Bostr.13671s0442 Bostr.14419s0012 Bostr.14419s0016 Bostr.14547s0011 Bostr.14547s0012 Bostr.14547s0013 Bostr.1460s0061 Bostr.1460s0138 Bostr.1460s0153 Bostr.1460s0176 Bostr.15654s0001 Bostr.15654s0021
Bostr.15654s0022 Bostr.15654s0041 Bostr.15697s0011 Bostr.15697s0026 Bostr.15697s0047 Bostr.15697s0048 Bostr.15697s0076 Bostr.15697s0099 Bostr.15697s0117 Bostr.15697s0228 Bostr.15697s0305 Bostr.15697s0363 Bostr.15697s0364 Bostr.15697s0432 Bostr.15774s0040 Bostr.15774s0148 Bostr.15774s0183 Bostr.15774s0211 Bostr.16335s0043 Bostr.16335s0063 Bostr.18351s0195 Bostr.18351s0196 Bostr.18351s0255 Bostr.18351s0293 Bostr.18351s0400
Bostr.18473s0224 Bostr.18473s0280 Bostr.18473s0304 Bostr.18473s0311 Bostr.18473s0373 Bostr.19046s0099 Bostr.19046s0101 Bostr.19424s0349 Bostr.19424s0421 Bostr.19424s0579 Bostr.19424s0791 Bostr.19424s0832 Bostr.19424s0845 Bostr.19424s1067 Bostr.19424s1109 Bostr.19427s0007 Bostr.20055s0075 Bostr.20055s0076 Bostr.20055s0096 Bostr.20129s0011 Bostr.20129s0059 Bostr.20129s0145 Bostr.20129s0154 Bostr.20129s0159 Bostr.20129s0177
Bostr.20129s0178 Bostr.20129s0201 Bostr.20129s0372 Bostr.20129s0401 Bostr.20129s0461 Bostr.20129s0464 Bostr.2021s0029 Bostr.2021s0074 Bostr.2021s0118 Bostr.20505s0056 Bostr.20505s0098 Bostr.20505s0143 Bostr.20505s0187 Bostr.20903s0020 Bostr.20903s0057 Bostr.20903s0173 Bostr.20903s0174 Bostr.20903s0196 Bostr.20903s0197 Bostr.20968s0003 Bostr.2128s0048 Bostr.2128s0126 Bostr.2128s0133 Bostr.2128s0141 Bostr.2128s0142
Bostr.2128s0166 Bostr.2128s0172 Bostr.22157s0064 Bostr.22157s0065 Bostr.22252s0010 Bostr.22252s0037 Bostr.22252s0038 Bostr.22252s0128 Bostr.22252s0167 Bostr.22252s0206 Bostr.22252s0219 Bostr.23794s0045 Bostr.23794s0127 Bostr.23794s0156 Bostr.23794s0206 Bostr.23794s0207 Bostr.23794s0273 Bostr.23794s0358 Bostr.23794s0363 Bostr.23794s0397 Bostr.23794s0417 Bostr.23794s0429 Bostr.23794s0500 Bostr.23794s0572 Bostr.23794s0731
Bostr.2392s0030 Bostr.24340s0013 Bostr.24513s0101 Bostr.24513s0179 Bostr.24513s0200 Bostr.25219s0148 Bostr.25219s0149 Bostr.25219s0410 Bostr.25219s0414 Bostr.25219s0518 Bostr.25463s0057 Bostr.25463s0145 Bostr.25463s0262 Bostr.25463s0356 Bostr.25542s0018 Bostr.25542s0092 Bostr.25542s0170 Bostr.2570s0113 Bostr.2570s0185 Bostr.2570s0209 Bostr.2570s0260 Bostr.25993s0011 Bostr.25993s0067 Bostr.25993s0068 Bostr.25993s0115
Bostr.25993s0503 Bostr.25993s0508 Bostr.2618s0009 Bostr.2618s0015 Bostr.2618s0016 Bostr.2618s0020 Bostr.26527s0141 Bostr.26527s0164 Bostr.26527s0192 Bostr.26527s0343 Bostr.26527s0367 Bostr.26675s0074 Bostr.26675s0180 Bostr.26675s0190 Bostr.26675s0288 Bostr.26675s0330 Bostr.26675s0352 Bostr.26675s0353 Bostr.26675s0368 Bostr.26675s0371 Bostr.26833s0030 Bostr.26833s0052 Bostr.26833s0053 Bostr.26833s0198 Bostr.26833s0235
Bostr.26833s0307 Bostr.26833s0313 Bostr.26833s0434 Bostr.26833s0489 Bostr.26833s0563 Bostr.26833s0598 Bostr.26833s0636 Bostr.26833s0653 Bostr.26833s0719 Bostr.26833s0757 Bostr.26833s0907 Bostr.26833s0953 Bostr.26959s0136 Bostr.26959s0177 Bostr.26959s0343 Bostr.27895s0144 Bostr.27991s0040 Bostr.27991s0082 Bostr.27991s0169 Bostr.27991s0199 Bostr.27991s0217 Bostr.27991s0218 Bostr.28625s0090 Bostr.28625s0091 Bostr.28625s0124
Bostr.28625s0144 Bostr.28625s0190 Bostr.28625s0191 Bostr.28625s0245 Bostr.28625s0246 Bostr.2902s0074 Bostr.2902s0187 Bostr.2902s0199 Bostr.2902s0262 Bostr.2902s0293 Bostr.2902s0383 Bostr.29223s0126 Bostr.29246s0024 Bostr.29827s0086 Bostr.29827s0163 Bostr.29827s0263 Bostr.2983s0026 Bostr.2983s0033 Bostr.2983s0038 Bostr.2983s0059 Bostr.2983s0211 Bostr.30275s0061 Bostr.30275s0062 Bostr.30275s0110 Bostr.30275s0123
Bostr.30275s0214 Bostr.30275s0215 Bostr.30275s0357 Bostr.3148s0055 Bostr.3148s0108 Bostr.3148s0179 Bostr.3288s0058 Bostr.3288s0121 Bostr.3288s0165 Bostr.3359s0059 Bostr.3359s0083 Bostr.3359s0151 Bostr.3359s0154 Bostr.3359s0175 Bostr.4824s0051 Bostr.5022s0011 Bostr.5022s0034 Bostr.5022s0081 Bostr.5325s0068 Bostr.5325s0094 Bostr.5763s0059 Bostr.6192s0013 Bostr.6251s0038 Bostr.6251s0052 Bostr.6251s0066
Bostr.6251s0088 Bostr.6251s0098 Bostr.6251s0102 Bostr.6251s0113 Bostr.6251s0169 Bostr.6758s0005 Bostr.6758s0038 Bostr.6864s0021 Bostr.6864s0022 Bostr.6864s0023 Bostr.6864s0035 Bostr.6864s0073 Bostr.6864s0097 Bostr.6864s0146 Bostr.6864s0205 Bostr.6864s0258 Bostr.6864s0260 Bostr.6864s0261 Bostr.7128s0145 Bostr.7128s0146 Bostr.7128s0231 Bostr.7128s0233 Bostr.7128s0535 Bostr.7128s0586 Bostr.7128s0611
Bostr.7128s0612 Bostr.7128s0660 Bostr.7305s0021 Bostr.7365s0005 Bostr.7365s0006 Bostr.7365s0064 Bostr.7365s0067 Bostr.7867s0083 Bostr.7867s0084 Bostr.7867s0140 Bostr.7867s0205 Bostr.7867s0255 Bostr.7867s0299 Bostr.7867s0335 Bostr.7867s0473 Bostr.7867s0613 Bostr.7867s0684 Bostr.7867s0708 Bostr.7867s0859 Bostr.7867s0953 Bostr.7867s1112 Bostr.7867s1144 Bostr.7867s1159 Bostr.7867s1193 Bostr.7867s1200
Bostr.7867s1216 Bostr.7867s1236 Bostr.7867s1449 Bostr.7867s1529 Bostr.7867s1578 Bostr.7867s1607 Bostr.7903s0015 Bostr.7903s0065 Bostr.7903s0130 Bostr.7903s0143 Bostr.7903s0144 Bostr.7903s0167 Bostr.8169s0004 Bostr.8819s0094 Bostr.9345s0044 Bostr.9345s0045

Regulon: Bostr.30275s0366 targets
